Selenocysteinyl-tRNA(Sec) biosynthesis in Alicyclobacillus hesperidum

Class: Aminoacyl-tRNA biosynthesis. Proteins placed by automatic annotation (unreviewed entries).

Sub-pathway: L-seryl-tRNA(Sec) from L-serine and tRNA(Sec)
Step 1 of 1: serine--tRNA ligase (EC 6.1.1.11). Genes: serS (SAMN04489725_1343, A0A1H2YDG0)
  tRNA(Ser) + L-serine + ATP = L-seryl-tRNA(Ser) + AMP + diphosphate + H(+) [RHEA:12292]
  tRNA(Sec) + L-serine + ATP = L-seryl-tRNA(Sec) + AMP + diphosphate + H(+) [RHEA:42580]
